Organism: Anopheles christyi. Proteins placed by automatic annotation (unreviewed entries).

Other members. Genes: ACHR002863 (A0A182JWI1)

Pathway: GMP biosynthesis (purine metabolism) in Anopheles christyi.
